Purine metabolism - Eubacterium siraeum V10Sc8a
KEGG pathway esr00230
Organism: Eubacterium siraeum V10Sc8a (Prokaryotes > Bacteria > Clostridia > unclassified Oscillospiraceae)
Projected from a reference pathway through KEGG orthologs, so not all of it need apply to this organism.
Class: Metabolism > Nucleotide metabolism

De novo purine biosynthesis, PRPP + glutamine => IMP (module M00048, partly present):
1. 5-Phospho-alpha-D-ribose 1-diphosphate + L-Glutamine => 5-Phosphoribosylamine. 5-Phosphoribosylamine + Diphosphate + L-Glutamate <=> L-Glutamine + 5-Phospho-alpha-D-ribose 1-diphosphate + H2O (R01072, EC 2.4.2.14). Catalysed by amidophosphoribosyltransferase: ES1_23920.
2. 5-Phosphoribosylamine => 5'-Phosphoribosylglycinamide. ATP + 5-Phosphoribosylamine + Glycine <=> ADP + Orthophosphate + 5'-Phosphoribosylglycinamide (R04144, EC 6.3.4.13). Catalysed by phosphoribosylamine---glycine ligase: ES1_24010.
3. 5'-Phosphoribosylglycinamide => 5'-Phosphoribosyl-N-formylglycinamide. 10-Formyltetrahydrofolate + 5'-Phosphoribosylglycinamide <=> Tetrahydrofolate + 5'-Phosphoribosyl-N-formylglycinamide (R04325, EC 2.1.2.2). Catalysed by phosphoribosylglycinamide formyltransferase 1: ES1_23950.
4. 5'-Phosphoribosyl-N-formylglycinamide => 2-(Formamido)-N1-(5'-phosphoribosyl)acetamidine. ATP + 5'-Phosphoribosyl-N-formylglycinamide + L-Glutamine + H2O <=> ADP + Orthophosphate + 2-(Formamido)-N1-(5'-phosphoribosyl)acetamidine + L-Glutamate (R04463, EC 6.3.5.3). Catalysed by phosphoribosylformylglycinamidine synthase: ES1_13890.
5. 2-(Formamido)-N1-(5'-phosphoribosyl)acetamidine => Aminoimidazole ribotide. ATP + 2-(Formamido)-N1-(5'-phosphoribosyl)acetamidine <=> ADP + Orthophosphate + Aminoimidazole ribotide (R04208, EC 6.3.3.1). Catalysed by phosphoribosylformylglycinamidine cyclo-ligase: ES1_23940.
6. Aminoimidazole ribotide => 5-Carboxyamino-1-(5-phospho-D-ribosyl)imidazole. Reaction R07404. No gene is listed for this step.
7. 5-Carboxyamino-1-(5-phospho-D-ribosyl)imidazole <=> 1-(5-Phospho-D-ribosyl)-5-amino-4-imidazolecarboxylate (R07405, EC 5.4.99.18). Catalysed by 5-(carboxyamino)imidazole ribonucleotide mutase: ES1_23900.
8. 1-(5-Phospho-D-ribosyl)-5-amino-4-imidazolecarboxylate <=> 1-(5'-Phosphoribosyl)-5-amino-4-(N-succinocarboxamide)-imidazole. Reaction R04591. No gene is listed for this step.
9. 1-(5'-Phosphoribosyl)-5-amino-4-(N-succinocarboxamide)-imidazole <=> 1-(5'-Phosphoribosyl)-5-amino-4-imidazolecarboxamide. 1-(5'-Phosphoribosyl)-5-amino-4-(N-succinocarboxamide)-imidazole <=> Fumarate + 1-(5'-Phosphoribosyl)-5-amino-4-imidazolecarboxamide (R04559, EC 4.3.2.2). Catalysed by adenylosuccinate lyase: ES1_24290.
10. 1-(5'-Phosphoribosyl)-5-amino-4-imidazolecarboxamide => 1-(5'-Phosphoribosyl)-5-formamido-4-imidazolecarboxamide. 10-Formyltetrahydrofolate + 1-(5'-Phosphoribosyl)-5-amino-4-imidazolecarboxamide <=> Tetrahydrofolate + 1-(5'-Phosphoribosyl)-5-formamido-4-imidazolecarboxamide (R04560, EC 2.1.2.3). Catalysed by phosphoribosylaminoimidazolecarboxamide formyltransferase / IMP cyclohydrolase: ES1_23970.
11. 1-(5'-Phosphoribosyl)-5-formamido-4-imidazolecarboxamide <=> IMP. IMP + H2O <=> 1-(5'-Phosphoribosyl)-5-formamido-4-imidazolecarboxamide (R01127, EC 3.5.4.10). Catalysed by phosphoribosylaminoimidazolecarboxamide formyltransferase / IMP cyclohydrolase: ES1_23970; IMP cyclohydrolase: ES1_23960.

Guanine ribonucleotide biosynthesis, IMP => GDP,GTP (module M00050, partly present):
1. IMP => Xanthosine 5'-phosphate. IMP + NAD+ + H2O <=> Xanthosine 5'-phosphate + NADH + H+ (R01130, EC 1.1.1.205). Catalysed by IMP dehydrogenase: ES1_06960.
2. Xanthosine 5'-phosphate => GMP. ATP + Xanthosine 5'-phosphate + Ammonia <=> AMP + Diphosphate + GMP (R01230, EC 6.3.5.2). Catalysed by GMP synthase (glutamine-hydrolysing): ES1_12480. Alternatively: ATP + Xanthosine 5'-phosphate + L-Glutamine + H2O <=> AMP + Diphosphate + GMP + L-Glutamate (R01231, EC 6.3.5.2). Catalysed by GMP synthase (glutamine-hydrolysing): ES1_12480.
3. GMP <=> GDP. ATP + GMP <=> ADP + GDP (R00332, EC 2.7.4.8). Catalysed by guanylate kinase: ES1_20630.
4. GDP <=> GTP. Reaction R00330. No gene is listed for this step.

Adenine ribonucleotide biosynthesis, IMP => ADP,ATP (module M00049, partly present):
1. IMP => N6-(1,2-Dicarboxyethyl)-AMP. GTP + IMP + L-Aspartate <=> GDP + Orthophosphate + N6-(1,2-Dicarboxyethyl)-AMP (R01135, EC 6.3.4.4). Catalysed by adenylosuccinate synthase: ES1_16350.
2. N6-(1,2-Dicarboxyethyl)-AMP => AMP. N6-(1,2-Dicarboxyethyl)-AMP <=> Fumarate + AMP (R01083, EC 4.3.2.2). Catalysed by adenylosuccinate lyase: ES1_24290.
3. AMP <=> ADP. ATP + AMP <=> 2 ADP (R00127, EC 2.7.4.3). Catalysed by adenylate kinase: ES1_24560.
4. ADP <=> ATP. Reaction R00331. No gene is listed for this step.

Further reactions:
* Inosine <=> Hypoxanthine. Inosine + Orthophosphate <=> Hypoxanthine + alpha-D-Ribose 1-phosphate (R01863, EC 2.4.2.1). Catalysed by purine-nucleoside phosphorylase: ES1_07720.
* Guanosine <=> Guanine. Guanosine + Orthophosphate <=> Guanine + alpha-D-Ribose 1-phosphate (R02147, EC 2.4.2.1). Catalysed by purine-nucleoside phosphorylase: ES1_07720.
* D-Ribose 5-phosphate => 5-Phospho-alpha-D-ribose 1-diphosphate. ATP + D-Ribose 5-phosphate <=> AMP + 5-Phospho-alpha-D-ribose 1-diphosphate (R01049, EC 2.7.6.1). Catalysed by ribose-phosphate pyrophosphokinase: ES1_17370.
* Adenine <=> Deoxyadenosine. Deoxyadenosine + Orthophosphate <=> Adenine + 2-Deoxy-D-ribose 1-phosphate (R02557, EC 2.4.2.1). Catalysed by purine-nucleoside phosphorylase: ES1_07720.
* dAMP <=> dADP. ATP + dAMP <=> ADP + dADP (R01547, EC 2.7.4.3). Catalysed by adenylate kinase: ES1_24560.
* Deoxyinosine <=> Hypoxanthine. Deoxyinosine + Orthophosphate <=> Hypoxanthine + 2-Deoxy-D-ribose 1-phosphate (R02748, EC 2.4.2.1). Catalysed by purine-nucleoside phosphorylase: ES1_07720.
* Adenosine <=> Adenine. Adenosine + Orthophosphate <=> Adenine + alpha-D-Ribose 1-phosphate (R01561, EC 2.4.2.1). Catalysed by purine-nucleoside phosphorylase: ES1_07720.
* Xanthine => Xanthosine 5'-phosphate. Xanthosine 5'-phosphate + Diphosphate <=> Xanthine + 5-Phospho-alpha-D-ribose 1-diphosphate (R02142, EC 2.4.2.22). Catalysed by xanthine phosphoribosyltransferase: ES1_08600.
* Xanthosine <=> Xanthine. Xanthosine + Orthophosphate <=> Xanthine + alpha-D-Ribose 1-phosphate (R02297, EC 2.4.2.1). Catalysed by purine-nucleoside phosphorylase: ES1_07720.
* P1,P4-Bis(5'-adenosyl)tetraphosphate => ADP. P1,P4-Bis(5'-adenosyl)tetraphosphate + H2O <=> 2 ADP (R00125, EC 3.6.1.41). Catalysed by bis(5'-nucleosyl)-tetraphosphatase (symmetrical): ES1_12090.
* ATP => dATP. ATP + Formate <=> dATP + CO2 + H2O (R11634, EC 1.1.98.6). Catalysed by ribonucleoside-triphosphate reductase (formate): ES1_18890.
* Guanine => GMP. GMP + Diphosphate <=> Guanine + 5-Phospho-alpha-D-ribose 1-diphosphate (R01229, EC 2.4.2.22). Catalysed by xanthine phosphoribosyltransferase: ES1_08600.
* dGMP <=> dGDP. ATP + dGMP <=> ADP + dGDP (R02090, EC 2.7.4.8). Catalysed by guanylate kinase: ES1_20630.
* N6-Succino-2-amino-2'-deoxyadenylate => dZMP. N6-Succino-2-amino-2'-deoxyadenylate <=> dZMP + Fumarate (R12851, EC 4.3.2.2). Catalysed by adenylosuccinate lyase: ES1_24290.
* dZMP => dZDP. dZMP + ATP <=> dZDP + ADP (R12852, EC 2.7.4.8). Catalysed by guanylate kinase: ES1_20630.
* Deoxyguanosine <=> Guanine. Deoxyguanosine + Orthophosphate <=> Guanine + 2-Deoxy-D-ribose 1-phosphate (R01969, EC 2.4.2.1). Catalysed by purine-nucleoside phosphorylase: ES1_07720.
* GTP => Guanosine 3'-diphosphate 5'-triphosphate. ATP + GTP <=> AMP + Guanosine 3'-diphosphate 5'-triphosphate (R00429, EC 2.7.6.5). Catalysed by GTP diphosphokinase / guanosine-3',5'-bis(diphosphate) 3'-diphosphatase: ES1_16740.
* Guanosine 3',5'-bis(diphosphate) <=> GDP. Guanosine 3',5'-bis(diphosphate) + H2O <=> GDP + Diphosphate (R00336, EC 3.1.7.2). Catalysed by GTP diphosphokinase / guanosine-3',5'-bis(diphosphate) 3'-diphosphatase: ES1_16740.
* GTP => dGTP. GTP + Formate <=> dGTP + CO2 + H2O (R11633, EC 1.1.98.6). Catalysed by ribonucleoside-triphosphate reductase (formate): ES1_18890.
* ADP-ribose => D-Ribose 5-phosphate. ADP-ribose + H2O <=> AMP + D-Ribose 5-phosphate (R01054, EC 3.6.1.13, 3.6.1.-). Catalysed by ADP-ribose diphosphatase: ES1_14020.
* alpha-D-Ribose 1-phosphate <=> D-Ribose 5-phosphate (R01057, EC 5.4.2.2). Catalysed by phosphoglucomutase: ES1_08860.

Compounds on the reference map, across all species:
ATP; ADP; CO2; Ammonia; AMP; GDP; Glycine; DNA; GTP; RNA; Glyoxylate; 3'-Phosphoadenylyl sulfate; Adenosine 3',5'-bisphosphate; Sulfate; L-Glutamine; ITP; Urea; IDP; D-Ribose 5-phosphate; 5-Phospho-alpha-D-ribose 1-diphosphate; IMP; dATP; GMP; Adenine; Carbamoyl phosphate; dADP; Oxalate; Adenosine; Adenylyl sulfate; Guanine; Hypoxanthine; dGTP; HCO3-; Inosine; ADP-ribose; Deoxyguanosine; dAMP; dGDP; dGMP; Urate; Xanthine; Guanosine; Allantoate; Deoxyadenosine; 3',5'-Cyclic AMP; (S)-Ureidoglycolate; alpha-D-Ribose 1-phosphate; Xanthosine 5'-phosphate; XTP; Oxalureate; 3',5'-Cyclic GMP; Guanosine 3',5'-bis(diphosphate); P1,P4-Bis(5'-adenosyl)tetraphosphate; P1,P4-Bis(5'-guanosyl) tetraphosphate; dIDP; dITP; 3'-AMP; Oxamate; Xanthosine; (S)-Ureidoglycine; (R)(-)-Allantoin; (S)-Allantoin; 2',3'-Cyclic AMP; N-Formiminoglycine; 5-Phosphoribosylamine; Aminoimidazole ribotide; Adenosine tetraphosphate; Inosine 5'-tetraphosphate; N6-(1,2-Dicarboxyethyl)-AMP; 5'-Phosphoribosylglycinamide; 5-Amino-4-imidazolecarboxyamide; 5'-Phosphoribosyl-N-formylglycinamide; P1,P4-Bis(5'-xanthosyl) tetraphosphate; Guanosine 3'-diphosphate 5'-triphosphate; 2-(Formamido)-N1-(5'-phosphoribosyl)acetamidine; 1-(5'-Phosphoribosyl)-5-amino-4-imidazolecarboxamide; 1-(5'-Phosphoribosyl)-5-formamido-4-imidazolecarboxamide; 1-(5-Phospho-D-ribosyl)-5-amino-4-imidazolecarboxylate; 1-(5'-Phosphoribosyl)-5-amino-4-(N-succinocarboxamide)-imidazole; 5-Aminoimidazole; Deoxyinosine; Urate-3-ribonucleoside; 5-Ureido-4-imidazole carboxylate; 5-Amino-4-imidazole carboxylate; Acetyl adenylate; Guanosine 3'-phosphate; 2',3'-Cyclic GMP; Imidazolone; 2'-Deoxyinosine 5'-phosphate; P1,P3-Bis(5'-adenosyl) triphosphate; 5'-Benzoylphosphoadenosine; 5'-Butyrylphosphoinosine; 5-Hydroxyisourate; 5-Hydroxy-2-oxo-4-ureido-2,5-dihydro-1H-imidazole-5-carboxylate; 5-Carboxyamino-1-(5-phospho-D-ribosyl)imidazole; N6-Succino-2-amino-2'-deoxyadenylate; dZMP; dZDP; dZTP; 8-Hydroxyadenine; 2,8-Dihydroxyadenine

Modules complete in this genome:
* PRPP biosynthesis, ribose-5P => PRPP (M00005)

Related pathways:
* Pentose phosphate pathway; Arginine biosynthesis; Alanine, aspartate and glutamate metabolism; Glycine, serine and threonine metabolism; Histidine metabolism; Glyoxylate and dicarboxylate metabolism; Thiamine metabolism; Riboflavin metabolism; Folate biosynthesis
